Non-phosphorylated Entner-Doudoroff pathway in Thermoleophilum album YS-3

Genome GCF_028867705.1 (Actinomycetota); 4 of 11 orthologous groups present.

- Gdh, Glucose 1-dehydrogenase (COG1063; EC 1.1.1.47): JDY09_RS01675 (WP_274717226.1, 346 aa), JDY09_RS08500 (WP_274716507.1, 344 aa)
- Gld, Glucose 1-dehydrogenase (COG2303; EC 1.1.5.9): JDY09_RS06585 (WP_274716131.1, 571 aa)
- Gad, Gluconate dehydratase (COG4948; EC 4.2.1.39): JDY09_RS04420 (WP_274717847.1, 352 aa)
- GarK, Glycerate 2-kinase (COG1929; EC 2.7.1.165): JDY09_RS09175 (WP_274716630.1, 364 aa)
Not found in this genome: Gnl (COG3386), GntK (COG3265), GntF (COG1070), CutA (COG1529), CutB (COG1319), CutC (COG2080), GckA (COG2379)
